A KEGG organism pathway
Organism: Deinococcus superficialis VB343 (Prokaryotes > Bacteria > Deinococcota > Deinococcales)
Genes are placed on KEGG's reference pathway by orthology. The organism may not use every step.
Only part of this genome's gene assignments is listed here.

Reactions:
- Itaconate <=> Itaconyl-CoA. ATP + Itaconate + CoA <=> ADP + Orthophosphate + Itaconyl-CoA (R02404, EC 6.2.1.5). Catalysed by succinyl-CoA synthetase alpha subunit: sucD (ACINK0_12100); succinyl-CoA synthetase beta subunit: sucC (ACINK0_12095).

The pathway described above: C5-Branched dibasic acid metabolism - Deinococcus superficialis VB343
KEGG pathway dsj00660
Class: Metabolism > Carbohydrate metabolism
